MapMan bin: Chromatin organisation > post-translational histone modification > histone phosphorylation > protein kinase (AURORA)
Species: Avicennia marina
Database: MapMan bin assignment (PLAZA 5.0)
Identifier: 12.3.5.1
Parent bin: Chromatin organisation > post-translational histone modification > histone phosphorylation

Genes assigned to this bin (4):
MSTRG.14038, MSTRG.1669, MSTRG.17210, MSTRG.20764
